One subsystem of EMBL GEMs Corynebacterium timonense 5401744, a genome-scale metabolic model of Corynebacterium timonense 5401744: 3 reactions and 3 genes.
The model file names no subsystems; reactions are grouped by the subsystem or pathway that their identifiers have in BiGG, VMH, KEGG or MetaCyc, so a group may be only a fragment of its pathway.

reaction | equation | compartment | EC | gene rule | PMID
2 Methylprop 2 enoyl CoA  2 Methylbut 2 enoyl CoA | H2O + Trans-2-Methylbut-2-enoyl-CoA <=> (S)-3-Hydroxy-2-methylbutyryl-CoA | cytosol | 4.2.1.17 | WP_040420663.1 | -
3 hydroxyacyl CoA dehydrogenase  2 Methylacetoacetyl CoA | NAD+ + (S)-3-Hydroxy-2-methylbutyryl-CoA <=> H+ + NADH + 2-Methyl-3-acetoacetyl-CoA | cytosol | 1.1.1.35 | WP_019193297.1 | -
2-Methylacetyl-CoA thiolase | CoA + 2-Methyl-3-acetoacetyl-CoA => Acetyl-CoA + Propanoyl-CoA | cytosol | 2.3.1.9 | WP_019193298.1 | -

Genes: WP_040420663.1, WP_019193297.1, WP_019193298.1

Subsystem: Valine, leucine and isoleucine degradation